MapMan bin: Protein translocation > chloroplast > thylakoid membrane SRP insertion system > TIC-to-SRP handover factor (LTD)
Species: Glycine max
Database: MapMan bin assignment (PLAZA 5.0)
Identifier: 23.1.7.1
Parent bin: Protein translocation > chloroplast > thylakoid membrane SRP insertion system

Genes assigned to this bin (3):
- Glyma.09G102000
- LOC100499940 (uncharacterized LOC100499940)
- LOC100500557 (ankyrin repeats-containing protein)
